Chorismate biosynthesis in Mycetocola manganoxydans

Class: Metabolic intermediate biosynthesis. Proteins placed by automatic annotation (unreviewed entries).

Sub-pathway: chorismate from D-erythrose 4-phosphate and phosphoenolpyruvate
Step 1 of 7: 3-deoxy-7-phosphoheptulonate synthase (EC 2.5.1.54). Genes: D9V29_04365 (A0A3L6ZZ02)
  D-erythrose 4-phosphate + phosphoenolpyruvate + H2O = 7-phospho-2-dehydro-3-deoxy-D-arabino-heptonate + phosphate [RHEA:14717]
Step 2 of 7: 3-dehydroquinate synthase (EC 4.2.3.4). Genes: aroB (D9V29_05190, A0A3L6ZXU4)
  7-phospho-2-dehydro-3-deoxy-D-arabino-heptonate = 3-dehydroquinate + phosphate [RHEA:21968]
Step 3 of 7: 3-dehydroquinate dehydratase (EC 4.2.1.10). Genes: aroQ (D9V29_05185, A0A3L6ZXN2)
  3-dehydroquinate = 3-dehydroshikimate + H2O [RHEA:21096]
Step 5 of 7: shikimate kinase (EC 2.7.1.71). Genes: aroK (D9V29_05195, A0A3L6ZXV5)
  shikimate + ATP = 3-phosphoshikimate + ADP + H(+) [RHEA:13121]
Step 6 of 7: 3-phosphoshikimate 1-carboxyvinyltransferase (EC 2.5.1.19). Genes: aroA (D9V29_00565, A0A3L7A1H2)
  3-phosphoshikimate + phosphoenolpyruvate = 5-O-(1-carboxyvinyl)-3-phosphoshikimate + phosphate [RHEA:21256]
Step 7 of 7: chorismate synthase (EC 4.2.3.5). Genes: aroC (D9V29_05200, A0A3L6ZWX5)
  5-O-(1-carboxyvinyl)-3-phosphoshikimate = chorismate + phosphate [RHEA:21020]
